AGORA2 Proteus vulgaris NCTC13145: Aminosugar metabolism
Organism: Proteus vulgaris NCTC13145
13 reactions and 16 genes.
Reactions are grouped by the subsystem they have in other AGORA2 strains.

- N-acetylneuraminate -> N-acetyl-D-mannosamine + Pyruvate in the cytoplasm. N-Acetylneuraminate lyase (EC 4.1.3.3), encoded by Proteus_vulgaris_NCTC13145__.RAST.CDS.1594.
- N-acetyl-D-mannosamine + ATP -> N-acetyl-D-mannosamine 6-phosphate(2-) + ADP + H+ in the cytoplasm. N-Acetyl-D-Mannosamine Kinase (EC 2.7.1.60), encoded by Proteus_vulgaris_NCTC13145__.RAST.CDS.1598.
- N-acetyl-D-mannosamine 6-phosphate(2-) <-> N-acetyl-D-glucosamine 6-phosphate(2-) in the cytoplasm. N-acetylmannosamine 6-phosphate epimerase (EC 5.1.3.9), encoded by Proteus_vulgaris_NCTC13145__.RAST.CDS.1599.
- N-acetyl-D-glucosamine 6-phosphate(2-) + H2O -> Acetate + D-Glucosamine 6-phosphate in the cytoplasm. N-Acetylglucosamine-6-Phosphate Deacetylase (EC 3.5.1.25), encoded by Proteus_vulgaris_NCTC13145__.RAST.CDS.2973.
- D-Glucosamine 6-phosphate + H2O -> D-Fructose 6-phosphate + Ammonium in the cytoplasm. Glucosamine-6-Phosphate Deaminase (EC 3.5.99.6), encoded by Proteus_vulgaris_NCTC13145__.RAST.CDS.2974.
- D-Fructose 6-phosphate + L-glutamine -> D-Glucosamine 6-phosphate + L-glutamate in the cytoplasm. Glutamine-Fructose-6-Phosphate Transaminase (EC 2.6.1.16), encoded by Proteus_vulgaris_NCTC13145__.RAST.CDS.1683 or Proteus_vulgaris_NCTC13145__.RAST.CDS.1684.
- H2O + UDP-N-acetyl-alpha-D-glucosamine(2-) <-> N-acetyl-D-mannosamine + H+ + UDP in the cytoplasm. UDP-N-acetyl-D-glucosamine 2-epimerase (Hydrolysis) (EC 3.2.1.183, 5.1.3.14, 5.1.3.7), encoded by Proteus_vulgaris_NCTC13145__.RAST.CDS.1948 or Proteus_vulgaris_NCTC13145__.RAST.CDS.1815.
- N-Acetyl-D-glucosamine 1-phosphate + H+ + UTP -> Diphosphate + UDP-N-acetyl-alpha-D-glucosamine(2-) in the cytoplasm. UDP-N-Acetylglucosamine Diphosphorylase (EC 2.7.7.23), encoded by Proteus_vulgaris_NCTC13145__.RAST.CDS.1682 and Proteus_vulgaris_NCTC13145__.RAST.CDS.1682.
- UDP-N-acetyl-alpha-D-glucosamine(2-) <-> UDP-N-acetyl-D-mannosamine in the cytoplasm. UDP-N-acetylglucosamine 2-epimerase (EC 5.1.3.14), encoded by Proteus_vulgaris_NCTC13145__.RAST.CDS.1948 or Proteus_vulgaris_NCTC13145__.RAST.CDS.1815.
- H2O + 2 NAD+ + UDP-N-acetyl-D-mannosamine -> 3 H+ + 2 NADH + UDP-N-acetyl-D-mannosaminouronate in the cytoplasm. UDP-N-acetyl-D-mannosamine oxidoreductase (EC 1.1.1.336), encoded by Proteus_vulgaris_NCTC13145__.RAST.CDS.1949.
- UDP-N-acetyl-alpha-D-glucosamine(2-) <-> UDP-N-acetyl-D-galactosamine(2-) in the cytoplasm. UDP-N-Acetylglucosamine 4-Epimerase (EC 5.1.3.7), encoded by Proteus_vulgaris_NCTC13145__.RAST.CDS.626 or Proteus_vulgaris_NCTC13145__.RAST.CDS.625.
- (R)-3-Hydroxytetradecanoyl-[acyl-carrier protein] + UDP-N-acetyl-alpha-D-glucosamine(2-) <-> acyl carrier protein + UDP-3-O-(3-hydroxytetradecanoyl)-N-acetylglucosamine in the cytoplasm. UDP-N-acetylglucosamine acyltransferase (EC 2.3.1.129), encoded by Proteus_vulgaris_NCTC13145__.RAST.CDS.968.
- Phosphoenolpyruvate + UDP-N-acetyl-alpha-D-glucosamine(2-) <-> phosphate + UDP-N-acetyl-3-O-(1-carboxyvinyl)-D-glucosamine in the cytoplasm. UDP-N-acetylglucosamine 1-carboxyvinyltransferase (EC 2.5.1.7), encoded by Proteus_vulgaris_NCTC13145__.RAST.CDS.2361 or Proteus_vulgaris_NCTC13145__.RAST.CDS.2360.